Organism: Brassica napus
Source: MapMan bin assignment (PLAZA 5.0)

Genes assigned to this bin (5):
C06p23100, BNapus_Darmor_BZH_scaffold_57p00040, BNapus_Darmor_BZH_scaffold_253p00300, C07p15330, C06p22890

MapMan bin: Photosynthesis > photophosphorylation > photosystem II > PS-II complex > component PsbH
Identifier: 1.1.1.2.3
Parent bin: Photosynthesis > photophosphorylation > photosystem II > PS-II complex
